Organism: Niveispirillum cyanobacteriorum TH16, genome GCF_002868735.1 (Alphaproteobacteria); 15 of 15 orthologous groups of one pathway present.

- NuoB, NADH:ubiquinone oxidoreductase 20 kD subunit (chain B) or related Fe-S oxidoreductase (COG0377; EC 7.1.1.2): C0V82_RS00790 (WP_188595101.1, 185 aa)
  a ubiquinone + NADH + 5 H(+)(in) = a ubiquinol + NAD(+) + 4 H(+)(out)
- NuoD, NADH:ubiquinone oxidoreductase 49 kD subunit (chain D) (COG0649; EC 7.1.1.2): C0V82_RS00800 (WP_102110702.1, 413 aa)
  a ubiquinone + NADH + 5 H(+)(in) = a ubiquinol + NAD(+) + 4 H(+)(out)
- NuoK, NADH:ubiquinone oxidoreductase subunit 11 or 4L (chain K) (COG0713; EC 7.1.1.2): C0V82_RS00835 (WP_102110707.1, 105 aa)
  a ubiquinone + NADH + 5 H(+)(in) = a ubiquinol + NAD(+) + 4 H(+)(out)
- NuoA, NADH:ubiquinone oxidoreductase subunit 3 (chain A) (COG0838; EC 7.1.1.2): C0V82_RS00785 (WP_054170184.1, 122 aa)
  a ubiquinone + NADH + 5 H(+)(in) = a ubiquinol + NAD(+) + 4 H(+)(out)
- NuoJ, NADH:ubiquinone oxidoreductase subunit 6 (chain J) (COG0839; EC 7.1.1.2): C0V82_RS00830 (WP_054170169.1, 205 aa)
  a ubiquinone + NADH + 5 H(+)(in) = a ubiquinol + NAD(+) + 4 H(+)(out)
- NuoC, NADH:ubiquinone oxidoreductase 27 kD subunit (chain C) (COG0852; EC 7.1.1.2): C0V82_RS00795 (WP_102110701.1, 214 aa)
  a ubiquinone + NADH + 5 H(+)(in) = a ubiquinol + NAD(+) + 4 H(+)(out)
- NuoH, NADH:ubiquinone oxidoreductase subunit 1 (chain H) (COG1005; EC 7.1.1.2): C0V82_RS00820 (WP_102110706.1, 335 aa)
  a ubiquinone + NADH + 5 H(+)(in) = a ubiquinol + NAD(+) + 4 H(+)(out)
- NuoN, NADH:ubiquinone oxidoreductase subunit 2 (chain N) (COG1007; EC 7.1.1.2): C0V82_RS00850 (WP_102110710.1, 480 aa)
  a ubiquinone + NADH + 5 H(+)(in) = a ubiquinol + NAD(+) + 4 H(+)(out)
- NuoM, NADH:ubiquinone oxidoreductase subunit 4 (chain M) (COG1008; EC 7.1.1.2): C0V82_RS00845 (WP_102110709.1, 522 aa)
  a ubiquinone + NADH + 5 H(+)(in) = a ubiquinol + NAD(+) + 4 H(+)(out)
- NuoL, Membrane H+-translocase/NADH:ubiquinone oxidoreductase subunit 5 (chain L)/Multisubunit Na+/H+ antiporter, MnhA subunit (COG1009; EC 7.1.1.2): C0V82_RS00840 (WP_102110708.1, 645 aa), C0V82_RS19565 (WP_158660062.1, 768 aa), C0V82_RS25300 (WP_102115236.1, 505 aa)
  a ubiquinone + NADH + 5 H(+)(in) = a ubiquinol + NAD(+) + 4 H(+)(out)
- NuoG, NADH dehydrogenase/NADH:ubiquinone oxidoreductase 75 kD subunit (chain G) (COG1034; EC 7.1.1.2): C0V82_RS00815 (WP_102110705.1, 688 aa)
  a ubiquinone + NADH + 5 H(+)(in) = a ubiquinol + NAD(+) + 4 H(+)(out)
- NuoI, Formate hydrogenlyase subunit 6/NADH:ubiquinone oxidoreductase 23 kD subunit (chain I) (COG1143; EC 7.1.1.2): C0V82_RS00825 (WP_054170170.1, 162 aa)
  a ubiquinone + NADH + 5 H(+)(in) = a ubiquinol + NAD(+) + 4 H(+)(out)
- NuoF, NADH:ubiquinone oxidoreductase, NADH-binding 51 kD subunit (chain F) (COG1894; EC 7.1.1.2): C0V82_RS00810 (WP_102110704.1, 432 aa), C0V82_RS16770 (WP_102113623.1, 514 aa)
  a ubiquinone + NADH + 5 H(+)(in) = a ubiquinol + NAD(+) + 4 H(+)(out)
- NuoE, NADH:ubiquinone oxidoreductase 24 kD subunit (chain E) (COG1905; EC 7.1.1.2): C0V82_RS00805 (WP_102110703.1, 214 aa), C0V82_RS16775 (WP_102114355.1, 158 aa)
  a ubiquinone + NADH + 5 H(+)(in) = a ubiquinol + NAD(+) + 4 H(+)(out)
- NDUFA12, NADH:ubiquinone oxidoreductase NDUFA12 subunit (Leigh syndrome) (COG3761): C0V82_RS05905 (WP_102111532.1, 129 aa)

Pathway or system: NADH dehydrogenase.
